MapMan bin: Lipid metabolism > lipid trafficking > endoplasmic reticulum-plastid lipid transfer > lipid trafficking cofactor (TGD4)
Species: Lotus japonicus
Database: MapMan bin assignment (PLAZA 5.0)
Identifier: 5.8.2.3
Parent bin: Lipid metabolism > lipid trafficking > endoplasmic reticulum-plastid lipid transfer

Genes assigned to this bin (1):
- Lj6g0024524
